EMBL GEMs Prevotella pallens ATCC 700821: Valine, leucine, and isoleucine metabolism
Organism: Prevotella pallens ATCC 700821
4 reactions and 2 genes.
The model file names no subsystems; reactions are grouped by the subsystem or pathway that their identifiers have in BiGG, VMH, KEGG or MetaCyc, so a group may be only a fragment of its pathway.

1. Isoleucine transaminase (ILETA), EC 2.6.1.42
   2-Oxoglutarate + L-Isoleucine ⇌ (S)-3-Methyl-2-oxopentanoate + L-Glutamate  (cytosol)
   Genes: DX009_RS04070

2. Leucine transaminase (LEUTA), EC 2.6.1.67
   2-Oxoglutarate + L-Leucine ⇌ 4-Methyl-2-oxopentanoate + L-Glutamate  (cytosol)
   Genes: DX009_RS04070

3. Valine transaminase (VALTA), EC 2.6.1.6
   2-Oxoglutarate + L-Valine ⇌ 3-Methyl-2-oxobutanoate + L-Glutamate  (cytosol)
   Genes: DX009_RS04070

4. L-threonine deaminase (THRD_L), EC 4.3.1.19
   L-Threonine → 2-Oxobutanoate + Ammonium  (cytosol)
   Genes: WP_006046303.1

Genes: DX009_RS04070, WP_006046303.1